MapMan bin: Vesicle trafficking > Golgi-ER retrograde trafficking > vesicle tethering > DSL1 tethering complex
Species: Ceratophyllum demersum
Database: MapMan bin assignment (PLAZA 5.0)
Identifier: 22.2.3.2
Parent bin: Vesicle trafficking > Golgi-ER retrograde trafficking > vesicle tethering
Child terms with annotated genes: Vesicle trafficking > Golgi-ER retrograde trafficking > vesicle tethering > DSL1 tethering complex > component MAG2 (2); Vesicle trafficking > Golgi-ER retrograde trafficking > vesicle tethering > DSL1 tethering complex > component MIP1 (1); Vesicle trafficking > Golgi-ER retrograde trafficking > vesicle tethering > DSL1 tethering complex > component MIP2 (1); Vesicle trafficking > Golgi-ER retrograde trafficking > vesicle tethering > DSL1 tethering complex > component MIP3 (1)

Vesicle trafficking > Golgi-ER retrograde trafficking > vesicle tethering > DSL1 tethering complex > component MAG2 (2):
CDE04G2066, CDE06G0848

Vesicle trafficking > Golgi-ER retrograde trafficking > vesicle tethering > DSL1 tethering complex > component MIP1 (1):
CDE07G0136

Vesicle trafficking > Golgi-ER retrograde trafficking > vesicle tethering > DSL1 tethering complex > component MIP2 (1):
- CDE02G3740

Vesicle trafficking > Golgi-ER retrograde trafficking > vesicle tethering > DSL1 tethering complex > component MIP3 (1):
CDE04G2642
